Organism: Psychroflexus gondwanensis ACAM 44. Proteins placed by automatic annotation (unreviewed entries).

Sub-pathway: menaquinol from 1,4-dihydroxy-2-naphthoate
Step 1 of 2: 1,4-dihydroxy-2-naphthoate polyprenyltransferase (EC 2.5.1.74). Genes: menA (pgond44_12437, N1WSY4)
  an all-trans-polyprenyl diphosphate + 1,4-dihydroxy-2-naphthoate + H(+) = a 2-demethylmenaquinol + CO2 + diphosphate [RHEA:26478]
Step 2 of 2: demethylmenaquinone methyltransferase (EC 2.1.1.163). Genes: menG (pgond44_01773, N1WYX1)
  a 2-demethylmenaquinol + S-adenosyl-L-methionine = a menaquinol + S-adenosyl-L-homocysteine + H(+) [RHEA:42640]

Not placed at a step:
Member: 2-succinyl-5-enolpyruvyl-6-hydroxy-3-cyclohexene-1-carboxylic-acid synthase (EC 2.2.1.9). Genes: menD (pgond44_04325, N1WX78)
  isochorismate + 2-oxoglutarate + H(+) = 5-enolpyruvoyl-6-hydroxy-2-succinyl-cyclohex-3-ene-1-carboxylate + CO2 [RHEA:25593]
Member: 1,4-dihydroxy-2-naphthoyl-CoA synthase (EC 4.1.3.36). Genes: menB (pgond44_05795, N1WZN4)
  2-succinylbenzoyl-CoA + H(+) = 1,4-dihydroxy-2-naphthoyl-CoA + H2O [RHEA:26562]

Pathway: menaquinone biosynthesis (quinol/quinone metabolism) in Psychroflexus gondwanensis ACAM 44.
